Organism: Solanum tuberosum
Source: MapMan bin assignment (Mercator4 v7, UniTato)

Genes assigned to this bin (2):
- Soltu.DM.02G021370
- Soltu.DM.07G021150

MapMan bin: 1 > 1 > 1 > 4 > 2
Identifier: 1.1.1.4.2
Parent bin: Photosynthesis > photophosphorylation > photosystem II > repair and reassembly cycle
